754.3 (emmamglass/Bacterial_Pathogens_GENRE_Database): Lysine degradation
Organism: Pasteurella dagmatis
4 reactions and 5 genes.
The model file names no subsystems; reactions are grouped by the subsystem or pathway that their identifiers have in BiGG, VMH, KEGG or MetaCyc, so a group may be only a fragment of its pathway.
The model names genes by KEGG entries, such as pbs:Plabr_0677. These are probably homologs, not this organism's own genes.

1. Butanoyl-CoA:acetoacetate CoA-transferase (rxn00994_c), EC 2.8.3.9
   Butyryl-CoA + Acetoacetate <-> Acetoacetyl-CoA + Butyrate  (cytosol)
   Genes: pdag:4362423_01901 or pdag:4362423_01902

2. 2-Oxoglutarate Dehydrogenase E1 Component, Putative / Oxoglutarate Decarboxylase, Putative / Alpha-Ketoglutaric Dehydrogenase, Putative (rxn31227_c), EC 1.2.4.2
   Lipoamide + 2-Oxoadipate <-> S-Glutaryldihydrolipoamide-E + CO2  (cytosol)
   Genes: pdag:4362423_00900

3. 2-oxoacid dehydrogenase family protein (rxn31236_c), EC 2.3.1.61
   Glutaryl-CoA + Dihydrolipoamide <-> CoA + H+ + S-Glutaryldihydrolipoamide-E  (cytosol)
   Genes: pdag:4362423_00899

4. L-Lysine 2,3-aminomutase (rxn00321_c), EC 5.4.3.2
   L-Lysine <-> L-beta-Lysine  (cytosol)
   Genes: pbs:Plabr_0677